Trichobilharzia szidati

Carbohydrate-active enzymes of this genome, by CAZy family (locus or protein name [GenBank protein]).
Taxonomy ID: 157070
Lineage: cellular organisms; Eukaryota; Opisthokonta; Metazoa; Eumetazoa; Bilateria; Protostomia; Spiralia; Lophotrochozoa; Platyhelminthes; Rhabditophora; Neodermata; Trematoda; Digenea; Strigeidida; Schistosomatoidea; Schistosomatidae; Trichobilharzia
Glycoside Hydrolases (GH) in 121 proteins; GlycosylTransferases (GT) in 153 proteins; Carbohydrate Esterases (CE) in 2 proteins; Auxiliary Activitys (AA) in 3 proteins; Carbohydrate-Binding Modules (CBM) in 12 proteins

GH2 (1): TSZD1_LOCUS7200 [CAH8853909.1]
GH3 (1): TSZD1_LOCUS11958 [CAH8870317.1]
GH5 (2): TSZD1_LOCUS11342 [CAH8868369.1]; TSZD1_LOCUS11339 [CAH8868363.1]
GH13 (4): TSZD1_LOCUS3537 (fragment) [CAH8838671.1]; TSZD1_LOCUS4406 (fragment) [CAH8842001.1]; TSZD1_LOCUS4617 [CAH8842559.1]; TSZD1_LOCUS4615 [CAH8842555.1]
GH13+GH133 (1): TSZD1_LOCUS12487 [CAH8871877.1]
GH20 (86): TSZD1_LOCUS8700 [CAH8860965.1]; TSZD1_LOCUS8697 (fragment) [CAH8860956.1]; TSZD1_LOCUS11994 [CAH8870431.1]; TSZD1_LOCUS8701 (fragment) [CAH8860968.1]; TSZD1_LOCUS8698 (fragment) [CAH8860959.1]; TSZD1_LOCUS8702 [CAH8860971.1]; TSZD1_LOCUS8588 (fragment) [CAH8860520.1]; TSZD1_LOCUS8699 (fragment) [CAH8860962.1]; TSZD1_LOCUS4952 [CAH8845383.1]; TSZD1_LOCUS4969 [CAH8845427.1]; TSZD1_LOCUS4951 [CAH8845375.1]; TSZD1_LOCUS2903 [CAH8834589.1]; TSZD1_LOCUS5698 [CAH8848130.1]; TSZD1_LOCUS4970 [CAH8845431.1]; TSZD1_LOCUS3486 (fragment) [CAH8838472.1]; TSZD1_LOCUS4963 [CAH8845415.1]; TSZD1_LOCUS3451 (fragment) [CAH8838305.1]; TSZD1_LOCUS4950 [CAH8845365.1]; TSZD1_LOCUS2904 (fragment) [CAH8834590.1]; TSZD1_LOCUS4967 [CAH8845423.1]; TSZD1_LOCUS2905 (fragment) [CAH8834592.1]; TSZD1_LOCUS3452 [CAH8838308.1]; TSZD1_LOCUS5700 [CAH8848136.1]; TSZD1_LOCUS4962 [CAH8845409.1]; TSZD1_LOCUS4968 (fragment) [CAH8845425.1]; TSZD1_LOCUS6955 (fragment) [CAH8853245.1]; TSZD1_LOCUS6980 (fragment) [CAH8853313.1]; TSZD1_LOCUS8345 (fragment) [CAH8858412.1]; TSZD1_LOCUS6962 (fragment) [CAH8853269.1]; TSZD1_LOCUS10310 (fragment) [CAH8865739.1]; TSZD1_LOCUS8130 (fragment) [CAH8857611.1]; TSZD1_LOCUS6973 (fragment) [CAH8853295.1]; TSZD1_LOCUS6956 (fragment) [CAH8853247.1]; TSZD1_LOCUS6961 (fragment) [CAH8853267.1]; TSZD1_LOCUS6979 (fragment) [CAH8853311.1]; TSZD1_LOCUS6969 (fragment) [CAH8853287.1]; TSZD1_LOCUS7852 (fragment) [CAH8856451.1]; TSZD1_LOCUS6987 (fragment) [CAH8853331.1]; TSZD1_LOCUS8341 (fragment) [CAH8858404.1]; TSZD1_LOCUS7848 (fragment) [CAH8856437.1]; TSZD1_LOCUS6981 (fragment) [CAH8853315.1]; TSZD1_LOCUS9286 (fragment) [CAH8863213.1]; TSZD1_LOCUS7036 [CAH8853461.1]; TSZD1_LOCUS6835 (fragment) [CAH8852945.1]; TSZD1_LOCUS7385 [CAH8854505.1]; TSZD1_LOCUS9385 [CAH8863453.1]; TSZD1_LOCUS10307 (fragment) [CAH8865733.1]; TSZD1_LOCUS8347 (fragment) [CAH8858418.1]; TSZD1_LOCUS8346 (fragment) [CAH8858416.1]; TSZD1_LOCUS8129 (fragment) [CAH8857608.1]; TSZD1_LOCUS7608 [CAH8855459.1]; TSZD1_LOCUS6986 (fragment) [CAH8853329.1]; TSZD1_LOCUS8462 [CAH8858702.1]; TSZD1_LOCUS10311 (fragment) [CAH8865741.1]; TSZD1_LOCUS8142 (fragment) [CAH8857653.1]; TSZD1_LOCUS6800 (fragment) [CAH8852869.1]; TSZD1_LOCUS8361 [CAH8858446.1]; TSZD1_LOCUS7609 (fragment) [CAH8855462.1]; TSZD1_LOCUS6972 (fragment) [CAH8853293.1]; TSZD1_LOCUS7847 [CAH8856434.1]; TSZD1_LOCUS10306 (fragment) [CAH8865731.1]; TSZD1_LOCUS6964 (fragment) [CAH8853277.1]; TSZD1_LOCUS9285 (fragment) [CAH8863211.1]; TSZD1_LOCUS6968 (fragment) [CAH8853285.1]; TSZD1_LOCUS6977 (fragment) [CAH8853307.1]; TSZD1_LOCUS6971 (fragment) [CAH8853291.1]; TSZD1_LOCUS7854 [CAH8856460.1]; TSZD1_LOCUS9541 [CAH8863817.1]; TSZD1_LOCUS6854 (fragment) [CAH8852993.1]; TSZD1_LOCUS5962 [CAH8848985.1]; TSZD1_LOCUS6963 (fragment) [CAH8853275.1]; TSZD1_LOCUS9504 (fragment) [CAH8863733.1]; TSZD1_LOCUS6954 (fragment) [CAH8853243.1]; TSZD1_LOCUS6967 (fragment) [CAH8853283.1]; TSZD1_LOCUS6984 (fragment) [CAH8853321.1]; TSZD1_LOCUS6834 (fragment) [CAH8852943.1]; TSZD1_LOCUS10309 (fragment) [CAH8865737.1]; TSZD1_LOCUS9733 (fragment) [CAH8864309.1]; TSZD1_LOCUS7017 [CAH8853411.1]; TSZD1_LOCUS6960 (fragment) [CAH8853265.1]; TSZD1_LOCUS7035 [CAH8853457.1]; TSZD1_LOCUS6929 [CAH8853187.1]; TSZD1_LOCUS8339 (fragment) [CAH8858400.1]; TSZD1_LOCUS7853 (fragment) [CAH8856454.1]; TSZD1_LOCUS6978 (fragment) [CAH8853309.1]; TSZD1_LOCUS10328 (fragment) [CAH8865775.1]
GH20+GH20 (1): TSZD1_LOCUS8131 (fragment) [CAH8857614.1]
GH27 (2): TSZD1_LOCUS9399 [CAH8863491.1]; TSZD1_LOCUS9390 [CAH8863469.1]
GH29 (1): TSZD1_LOCUS13221 [CAH8874053.1]
GH31 (4): TSZD1_LOCUS2059 (fragment) [CAH8831913.1]; TSZD1_LOCUS2065 [CAH8831949.1]; TSZD1_LOCUS2064 [CAH8831946.1]; TSZD1_LOCUS6043 [CAH8849245.1]
GH35 (3): TSZD1_LOCUS11926 [CAH8870229.1]; TSZD1_LOCUS3283 [CAH8837636.1]; TSZD1_LOCUS7906 [CAH8856656.1]
GH38 (3): TSZD1_LOCUS8544 [CAH8860377.1]; TSZD1_LOCUS13879 [CAH8875837.1]; TSZD1_LOCUS13878 [CAH8875835.1]
GH47 (4): TSZD1_LOCUS12913 [CAH8873119.1]; TSZD1_LOCUS4866 [CAH8843416.1]; TSZD1_LOCUS7842 [CAH8856416.1]; TSZD1_LOCUS6521 [CAH8851227.1]
GH63 (1): TSZD1_LOCUS8020 [CAH8857165.1]
GH84 (1): TSZD1_LOCUS1524 [CAH8829304.1]
GH85 (1): TSZD1_LOCUS13699 [CAH8875393.1]
GH99 (1): TSZD1_LOCUS10316 [CAH8865751.1]
GH116 (1): TSZD1_LOCUS7456 [CAH8854862.1]
GHnc (1): TSZD1_LOCUS3634 [CAH8839117.1]
GT1 (4): TSZD1_LOCUS3300 (fragment) [CAH8837695.1]; TSZD1_LOCUS4094 [CAH8841012.1]; TSZD1_LOCUS3301 (fragment) [CAH8837701.1]; TSZD1_LOCUS3299 (fragment) [CAH8837692.1]
GT2 (2): TSZD1_LOCUS4802 [CAH8843121.1]; TSZD1_LOCUS7690 [CAH8855832.1]
GT3 (1): TSZD1_LOCUS5638 [CAH8847885.1]
GT4 (6): TSZD1_LOCUS3764 (fragment) [CAH8839631.1]; TSZD1_LOCUS3763 (fragment) [CAH8839628.1]; TSZD1_LOCUS3762 (fragment) [CAH8839625.1]; TSZD1_LOCUS2303 [CAH8832938.1]; TSZD1_LOCUS6136 [CAH8849684.1]; TSZD1_LOCUS6523 [CAH8851242.1]
GT7 (21): TSZD1_LOCUS12839 [CAH8872893.1]; TSZD1_LOCUS12161 [CAH8870917.1]; TSZD1_LOCUS13995 [CAH8876107.1]; TSZD1_LOCUS13367 [CAH8874497.1]; TSZD1_LOCUS12841 [CAH8872897.1]; TSZD1_LOCUS3066 (fragment) [CAH8834791.1]; TSZD1_LOCUS218 (fragment) [CAH8824150.1]; TSZD1_LOCUS3057 (fragment) [CAH8834782.1]; TSZD1_LOCUS7182 [CAH8853865.1]; TSZD1_LOCUS7834 [CAH8856392.1]; TSZD1_LOCUS7838 [CAH8856404.1]; TSZD1_LOCUS7828 [CAH8856374.1]; TSZD1_LOCUS8167 [CAH8857769.1]; TSZD1_LOCUS7837 [CAH8856401.1]; TSZD1_LOCUS7829 [CAH8856377.1]; TSZD1_LOCUS7972 [CAH8856945.1]; TSZD1_LOCUS7439 (fragment) [CAH8854796.1]; TSZD1_LOCUS7193 [CAH8853889.1]; TSZD1_LOCUS7836 [CAH8856398.1]; TSZD1_LOCUS7183 [CAH8853867.1]; TSZD1_LOCUS7194 [CAH8853891.1]
GT8 (6): TSZD1_LOCUS12277 [CAH8871219.1]; TSZD1_LOCUS12293 (fragment) [CAH8871275.1]; TSZD1_LOCUS9250 [CAH8862959.1]; TSZD1_LOCUS2367 [CAH8833199.1]; TSZD1_LOCUS3282 [CAH8837633.1]; TSZD1_LOCUS3302 (fragment) [CAH8837704.1]
GT8+GT49 (1): TSZD1_LOCUS3305 (fragment) [CAH8837713.1]
GT10 (12): TSZD1_LOCUS12198 [CAH8871029.1]; TSZD1_LOCUS13899 [CAH8875883.1]; TSZD1_LOCUS13900 [CAH8875885.1]; TSZD1_LOCUS12919 [CAH8873137.1]; TSZD1_LOCUS13645 [CAH8875249.1]; TSZD1_LOCUS13646 [CAH8875257.1]; TSZD1_LOCUS1936 [CAH8831366.1]; TSZD1_LOCUS1934 (fragment) [CAH8831360.1]; TSZD1_LOCUS2029 [CAH8831761.1]; TSZD1_LOCUS627 [CAH8825714.1]; TSZD1_LOCUS638 [CAH8825750.1]; TSZD1_LOCUS1937 [CAH8831372.1]
GT13 (1): TSZD1_LOCUS5996 [CAH8849089.1]
GT14 (25): TSZD1_LOCUS12308 (fragment) [CAH8871309.1]; TSZD1_LOCUS12307 (fragment) [CAH8871307.1]; TSZD1_LOCUS13504 [CAH8874835.1]; TSZD1_LOCUS603 [CAH8825614.1]; TSZD1_LOCUS630 (fragment) [CAH8825726.1]; TSZD1_LOCUS624 [CAH8825706.1]; TSZD1_LOCUS2603 [CAH8834136.1]; TSZD1_LOCUS634 [CAH8825738.1]; TSZD1_LOCUS602 [CAH8825611.1]; TSZD1_LOCUS2614 [CAH8834166.1]; TSZD1_LOCUS623 (fragment) [CAH8825703.1]; TSZD1_LOCUS633 [CAH8825735.1]; TSZD1_LOCUS635 (fragment) [CAH8825741.1]; TSZD1_LOCUS605 (fragment) [CAH8825620.1]; TSZD1_LOCUS625 [CAH8825709.1]; TSZD1_LOCUS2613 [CAH8834164.1]; TSZD1_LOCUS2600 [CAH8834130.1]; TSZD1_LOCUS637 [CAH8825747.1]; TSZD1_LOCUS632 (fragment) [CAH8825732.1]; TSZD1_LOCUS622 (fragment) [CAH8825700.1]; TSZD1_LOCUS604 [CAH8825617.1]; TSZD1_LOCUS626 [CAH8825712.1]; TSZD1_LOCUS636 [CAH8825744.1]; TSZD1_LOCUS631 (fragment) [CAH8825729.1]; TSZD1_LOCUS287 (fragment) [CAH8824453.1]
GT18 (1): TSZD1_LOCUS1313 [CAH8828458.1]
GT21 (2): TSZD1_LOCUS12224 [CAH8871087.1]; TSZD1_LOCUS7700 [CAH8855874.1]
GT22 (5): TSZD1_LOCUS11772 [CAH8869653.1]; TSZD1_LOCUS13817 [CAH8875677.1]; TSZD1_LOCUS13814 [CAH8875671.1]; TSZD1_LOCUS5002 (fragment) [CAH8845509.1]; TSZD1_LOCUS4990 [CAH8845475.1]
GT23 (6): TSZD1_LOCUS422 [CAH8824935.1]; TSZD1_LOCUS5650 [CAH8847962.1]; TSZD1_LOCUS4883 (fragment) [CAH8843497.1]; TSZD1_LOCUS5646 [CAH8847930.1]; TSZD1_LOCUS4912 (fragment) [CAH8843609.1]; TSZD1_LOCUS5647 [CAH8847942.1]
GT24 (2): TSZD1_LOCUS4267 (fragment) [CAH8841595.1]; TSZD1_LOCUS4260 [CAH8841581.1]
GT25 (1): TSZD1_LOCUS13433 [CAH8874653.1]
GT27 (5): TSZD1_LOCUS314 [CAH8824552.1]; TSZD1_LOCUS318 (fragment) [CAH8824564.1]; TSZD1_LOCUS6804 [CAH8852877.1]; TSZD1_LOCUS6803 [CAH8852875.1]; TSZD1_LOCUS6805 [CAH8852879.1]
GT27+CBM13 (3): TSZD1_LOCUS12074 [CAH8870661.1]; TSZD1_LOCUS1246 [CAH8828156.1]; TSZD1_LOCUS1245 [CAH8828151.1]
GT31 (15): TSZD1_LOCUS12613 (fragment) [CAH8872199.1]; TSZD1_LOCUS12614 [CAH8872201.1]; TSZD1_LOCUS12216 [CAH8871071.1]; TSZD1_LOCUS3666 [CAH8839259.1]; TSZD1_LOCUS5158 [CAH8845905.1]; TSZD1_LOCUS2634 (fragment) [CAH8834224.1]; TSZD1_LOCUS1859 [CAH8830977.1]; TSZD1_LOCUS1845 [CAH8830921.1]; TSZD1_LOCUS1860 [CAH8830981.1]; TSZD1_LOCUS7611 (fragment) [CAH8855468.1]; TSZD1_LOCUS6852 (fragment) [CAH8852989.1]; TSZD1_LOCUS6883 (fragment) [CAH8853061.1]; TSZD1_LOCUS7253 (fragment) [CAH8854033.1]; TSZD1_LOCUS7235 (fragment) [CAH8853991.1]; TSZD1_LOCUS7615 (fragment) [CAH8855481.1]
GT33 (1): TSZD1_LOCUS11888 [CAH8870111.1]
GT35 (2): TSZD1_LOCUS13387 (fragment) [CAH8874543.1]; TSZD1_LOCUS13386 [CAH8874539.1]
GT41 (1): TSZD1_LOCUS3872 [CAH8840072.1]
GT41+GT41 (1): TSZD1_LOCUS3873 (fragment) [CAH8840087.1]
GT43 (2): TSZD1_LOCUS1418 [CAH8828874.1]; TSZD1_LOCUS1428 [CAH8828904.1]
GT47+GT64 (5): TSZD1_LOCUS2698 [CAH8834322.1]; TSZD1_LOCUS3949 (fragment) [CAH8840467.1]; TSZD1_LOCUS2187 [CAH8832424.1]; TSZD1_LOCUS3950 [CAH8840470.1]; TSZD1_LOCUS2706 [CAH8834333.1]
GT50 (2): TSZD1_LOCUS4504 (fragment) [CAH8842269.1]; TSZD1_LOCUS4507 (fragment) [CAH8842275.1]
GT57 (2): TSZD1_LOCUS3298 [CAH8837684.1]; TSZD1_LOCUS6849 [CAH8852981.1]
GT58 (1): TSZD1_LOCUS6134 [CAH8849669.1]
GT65 (2): TSZD1_LOCUS4277 [CAH8841621.1]; TSZD1_LOCUS4282 (fragment) [CAH8841639.1]
GT66 (3): TSZD1_LOCUS296 [CAH8824479.1]; TSZD1_LOCUS9523 [CAH8863777.1]; TSZD1_LOCUS9524 (fragment) [CAH8863779.1]
GT68 (1): TSZD1_LOCUS138 [CAH8823823.1]
GT76 (1): TSZD1_LOCUS6552 [CAH8851359.1]
GT98 (2): TSZD1_LOCUS498 [CAH8825222.1]; TSZD1_LOCUS10209 (fragment) [CAH8865499.1]
GT105 (1): TSZD1_LOCUS11927 [CAH8870231.1]
GTnc (1): TSZD1_LOCUS12545 (fragment) [CAH8872001.1]
CE9 (1): TSZD1_LOCUS2416 [CAH8833408.1]
CEnc (1): TSZD1_LOCUS12413 [CAH8871673.1]
AA3 (1): TSZD1_LOCUS11765 [CAH8869621.1]
AAnc (2): TSZD1_LOCUS11506 [CAH8868775.1]; TSZD1_LOCUS11505 [CAH8868773.1]
CBM21 (4): TSZD1_LOCUS13763 [CAH8875553.1]; TSZD1_LOCUS4261 [CAH8841583.1]; TSZD1_LOCUS4266 [CAH8841593.1]; TSZD1_LOCUS6350 [CAH8850616.1]
CBM48 (2): TSZD1_LOCUS12793 [CAH8872731.1]; TSZD1_LOCUS2498 [CAH8833761.1]
CBM48+GH13 (1): TSZD1_LOCUS1701 [CAH8830185.1]
CBM57 (2): TSZD1_LOCUS674 [CAH8825901.1]; TSZD1_LOCUS693 [CAH8825976.1]